Pathway: C5-Branched dibasic acid metabolism - Paraglaciecola mesophila
KEGG pathway pmes00660
Organism: Paraglaciecola mesophila (Prokaryotes > Bacteria > other Gammaproteobacteria > Paraglaciecola)
Projected from a reference pathway through KEGG orthologs, so not all of it need apply to this organism.
Class: Metabolism > Carbohydrate metabolism

[Isoleucine biosynthesis, pyruvate => 2-oxobutanoate (module M00535, partly present)]
1. Pyruvate => (R)-2-Methylmalate. Reaction R07399. No gene is listed for this step.
2. (R)-2-Methylmalate <=> 2-Methylmaleate. (R)-2-Methylmalate <=> 2-Methylmaleate + H2O (R03896, EC 4.2.1.35). Catalysed by 3-isopropylmalate/(R)-2-methylmalate dehydratase large subunit: FX988_03661, FX988_04136; 3-isopropylmalate/(R)-2-methylmalate dehydratase small subunit: FX988_03660, FX988_04137.
3. 2-Methylmaleate <=> D-erythro-3-Methylmalate. 2-Methylmaleate + H2O <=> D-erythro-3-Methylmalate (R03898, EC 4.2.1.35). Catalysed by 3-isopropylmalate/(R)-2-methylmalate dehydratase large subunit: FX988_03661, FX988_04136; 3-isopropylmalate/(R)-2-methylmalate dehydratase small subunit: FX988_03660, FX988_04137.
4. D-erythro-3-Methylmalate <=> 2-Oxobutanoate. 2-Oxobutanoate + CO2 + NADH + H+ <=> D-erythro-3-Methylmalate + NAD+ (R00994, EC 1.1.1.85). Catalysed by 3-isopropylmalate dehydrogenase: FX988_03662.

[Further reactions]
Pyruvate => Parapyruvate. Parapyruvate <=> 2 Pyruvate (R00008, EC 4.1.3.17). Catalysed by 4-hydroxy-4-methyl-2-oxoglutarate aldolase: FX988_01989.
Pyruvate => (S)-2-Acetolactate. (S)-2-Acetolactate + CO2 <=> 2 Pyruvate (R00226, EC 2.2.1.6). Catalysed by acetolactate synthase I/II/III large subunit: FX988_03060, FX988_01955; acetolactate synthase I/III small subunit: FX988_01954.
Itaconate <=> Itaconyl-CoA. ATP + Itaconate + CoA <=> ADP + Orthophosphate + Itaconyl-CoA (R02404, EC 6.2.1.5). Catalysed by succinyl-CoA synthetase alpha subunit: FX988_00087; succinyl-CoA synthetase beta subunit: FX988_00086.
(3S)-Citramalyl-CoA <=> Pyruvate. (3S)-Citramalyl-CoA <=> Acetyl-CoA + Pyruvate (R00237, EC 4.1.3.25). Catalysed by (S)-citramalyl-CoA lyase: FX988_04169.
(3S)-Citramalyl-CoA <=> Itaconyl-CoA. (3S)-Citramalyl-CoA <=> Itaconyl-CoA + H2O (R02491, EC 4.2.1.56). Catalysed by itaconyl-CoA hydratase: FX988_04170.
